Tetrahydrofolate biosynthesis in Parageobacillus thermantarcticus

Class: Cofactor biosynthesis. Proteins placed by automatic annotation (unreviewed entries).

Sub-pathway: 2-amino-4-hydroxy-6-hydroxymethyl-7,8-dihydropteridine diphosphate from 7,8-dihydroneopterin triphosphate
Step 3 of 4: dihydroneopterin aldolase (EC 4.1.2.25). Genes: SAMN05192569_10216 (A0A1I0TED8)
  7,8-dihydroneopterin = 6-hydroxymethyl-7,8-dihydropterin + glycolaldehyde [RHEA:10540]
Step 4 of 4: 2-amino-4-hydroxy-6-hydroxymethyldihydropteridine diphosphokinase (EC 2.7.6.3). Genes: SAMN05192569_10215 (A0A1I0TCQ5)
  6-hydroxymethyl-7,8-dihydropterin + ATP = (7,8-dihydropterin-6-yl)methyl diphosphate + AMP + H(+) [RHEA:11412]

Sub-pathway: 7,8-dihydrofolate from 2-amino-4-hydroxy-6-hydroxymethyl-7,8-dihydropteridine diphosphate and 4-aminobenzoate
Step 1 of 2: dihydropteroate synthase (EC 2.5.1.15). Genes: SAMN05192569_10217 (A0A1I0TC91)
  (7,8-dihydropterin-6-yl)methyl diphosphate + 4-aminobenzoate = 7,8-dihydropteroate + diphosphate [RHEA:19949]

Sub-pathway: 5,6,7,8-tetrahydrofolate from 7,8-dihydrofolate
Step 1 of 1: dihydrofolate reductase (EC 1.5.1.3). Genes: SAMN05192569_100234 (A0A1I0SLB3)
  (6S)-5,6,7,8-tetrahydrofolate + NADP(+) = 7,8-dihydrofolate + NADPH + H(+) [RHEA:15009]
